Organism: Brachypodium distachyon
Source: MapMan bin assignment (PLAZA 5.0)

Genes assigned to this bin (2):
- LOC100826075 (probable ribosome biogenesis protein RLP24)
- LOC100830511 (probable ribosome biogenesis protein RLP24)

MapMan bin: Protein biosynthesis > ribosome biogenesis > large ribosomal subunit (LSU) > LSU proteome > component RPL24
Identifier: 17.1.2.1.25
Parent bin: Protein biosynthesis > ribosome biogenesis > large ribosomal subunit (LSU) > LSU proteome
